Organism: Puniceibacterium antarcticum. Proteins placed by automatic annotation (unreviewed entries).

Sub-pathway: L-alanine and anthranilate from L-kynurenine
Step 1 of 1: kynureninase (EC 3.7.1.3). Genes: kynU (P775_27500, A0A2G8QWQ3)
  3-hydroxy-L-kynurenine + H2O = 3-hydroxyanthranilate + L-alanine + H(+) [RHEA:25143]
  L-kynurenine + H2O = anthranilate + L-alanine + H(+) [RHEA:16813]

Pathway: L-kynurenine degradation (amino-acid degradation) in Puniceibacterium antarcticum.
